# Glycerophospholipid metabolism - Streptomyces incarnatus
KEGG pathway sinn00564
Organism: Streptomyces incarnatus (Prokaryotes > Bacteria > Actinomycetota > Streptomyces)
Projected from a reference pathway through KEGG orthologs, so not all of it need apply to this organism.
Class: Metabolism > Lipid metabolism

## Phosphatidylethanolamine (PE) biosynthesis, PA => PS => PE (module M00093, complete in this genome)
1. Phosphatidate => CDP-diacylglycerol. CTP + Phosphatidate <=> Diphosphate + CDP-diacylglycerol (R01799, EC 2.7.7.41). Catalysed by phosphatidate cytidylyltransferase: ABB07_10860.
2. CDP-diacylglycerol => Phosphatidylserine. CDP-diacylglycerol + L-Serine <=> CMP + Phosphatidylserine (R01800, EC 2.7.8.8). Catalysed by CDP-diacylglycerol---serine O-phosphatidyltransferase: ABB07_06475.
3. Phosphatidylserine => Phosphatidylethanolamine. Phosphatidylserine <=> Phosphatidylethanolamine + CO2 (R02055, EC 4.1.1.65). Catalysed by phosphatidylserine decarboxylase: ABB07_06470.

## Further reactions
Phosphatidylcholine => Choline phosphate + 1,2-Diacyl-sn-glycerol. Phosphatidylcholine + H2O <=> 1,2-Diacyl-sn-glycerol + Choline phosphate (R01312, EC 3.1.4.3). Catalysed by phospholipase C: ABB07_02130, ABB07_05265, ABB07_33055.
sn-Glycero-3-phosphocholine => sn-Glycerol 3-phosphate + Choline. sn-Glycero-3-phosphocholine + H2O <=> Choline + sn-Glycerol 3-phosphate (R01030, EC 3.1.4.46). Catalysed by glycerophosphoryl diester phosphodiesterase: ABB07_00905, ABB07_10660, ABB07_19505, ABB07_28600, ABB07_30915, ABB07_31735, ABB07_33340.
sn-Glycerol 3-phosphate <=> Glycerone phosphate. sn-Glycerol 3-phosphate + NAD+ <=> Glycerone phosphate + NADH + H+ (R00842, EC 1.1.1.94). Catalysed by glycerol-3-phosphate dehydrogenase (NAD(P)+): ABB07_11225.
1-Acyl-sn-glycerol 3-phosphate => Phosphatidate. Phosphatidate + CoA <=> 1-Acyl-sn-glycerol 3-phosphate + Acyl-CoA (R02241, EC 2.3.1.51). Catalysed by 1-acyl-sn-glycerol-3-phosphate acyltransferase: ABB07_27740, ABB07_29755, ABB07_30910, ABB07_32685.
Glycerone phosphate => sn-Glycerol 1-phosphate. sn-Glycerol 1-phosphate + NAD+ <=> Glycerone phosphate + NADH + H+ (R05679, EC 1.1.1.261). Catalysed by glycerol-1-phosphate dehydrogenase [NAD(P)+]: ABB07_04980.
Glycerone phosphate => sn-Glycerol 1-phosphate. sn-Glycerol 1-phosphate + NADP+ <=> Glycerone phosphate + NADPH + H+ (R05680, EC 1.1.1.261). Catalysed by glycerol-1-phosphate dehydrogenase [NAD(P)+]: ABB07_04980.
sn-Glycerol 3-phosphate <=> Glycerone phosphate. sn-Glycerol 3-phosphate + NADP+ <=> Glycerone phosphate + NADPH + H+ (R00844, EC 1.1.1.94). Catalysed by glycerol-3-phosphate dehydrogenase (NAD(P)+): ABB07_11225.
sn-Glycerol 3-phosphate <=> Glycerone phosphate. sn-Glycerol 3-phosphate + FAD <=> Glycerone phosphate + FADH2 (R00848, EC 1.1.5.3). Catalysed by glycerol-3-phosphate dehydrogenase: ABB07_01655, ABB07_15085, ABB07_30350.
Phosphatidylethanolamine => Ethanolamine phosphate + 1,2-Diacyl-sn-glycerol. Phosphatidylethanolamine + H2O <=> 1,2-Diacyl-sn-glycerol + Ethanolamine phosphate (R02052, EC 3.1.4.3). Catalysed by phospholipase C: ABB07_02130, ABB07_05265, ABB07_33055.
sn-Glycero-3-phosphoethanolamine => Ethanolamine + sn-Glycerol 3-phosphate. sn-Glycero-3-phosphoethanolamine + H2O <=> Ethanolamine + sn-Glycerol 3-phosphate (R01470, EC 3.1.4.46). Catalysed by glycerophosphoryl diester phosphodiesterase: ABB07_00905, ABB07_10660, ABB07_19505, ABB07_28600, ABB07_30915, ABB07_31735, ABB07_33340.
CDP-diacylglycerol => Phosphatidylglycerophosphate. CDP-diacylglycerol + sn-Glycerol 3-phosphate <=> CMP + Phosphatidylglycerophosphate (R01801, EC 2.7.8.5). Catalysed by CDP-diacylglycerol---glycerol-3-phosphate 3-phosphatidyltransferase: ABB07_10140.
Phosphatidylglycerol => 1,2-Diacyl-sn-glycerol + 1,2-Diacyl-sn-glycerol. Phosphatidylglycerol + H2O <=> 1,2-Diacyl-sn-glycerol + sn-Glycerol 3-phosphate (R02027, EC 3.1.4.3). Catalysed by phospholipase C: ABB07_02130, ABB07_05265, ABB07_33055.
CDP-diacylglycerol + Phosphatidylglycerol => Cardiolipin. Phosphatidylglycerol + CDP-diacylglycerol <=> Cardiolipin + CMP (R02030, EC 2.7.8.41). Catalysed by cardiolipin synthase (CMP-forming): ABB07_31905.

## Modules complete in this genome
Phosphatidylethanolamine (PE) biosynthesis, PA => PS => PE (M00093)
